Pathway: Mismatch repair - Phodopus roborovskii (desert hamster)
KEGG pathway prob03430
Organism: Phodopus roborovskii (desert hamster) (Eukaryotes > Animals > Mammals > Rodents)
Derived from the reference map by orthology, which does not show that the pathway is active here.
Class: Genetic Information Processing > Replication and repair

Genes
Pold1 (127213795): DNA polymerase delta catalytic subunit [K02327; EC 2.7.7.7]
Pold2 (127233951): DNA polymerase delta subunit 2 [K02328]
Ssbp1 (127214247): single-strand DNA-binding protein [K03111]
127215232: single-strand DNA-binding protein [K03111]
Pold3 (127227958): DNA polymerase delta subunit 3 [K03504]
Pold4 (127228643): DNA polymerase delta subunit 4 [K03505]
Pcna (127221408): proliferating cell nuclear antigen [K04802]
Rpa1 (127218916): replication factor A1 [K07466]
Mlh1 (127235719): DNA mismatch repair protein MLH1 [K08734]
Msh2 (127214930): DNA mismatch repair protein MSH2 [K08735]
Msh3 (127221056): DNA mismatch repair protein MSH3 [K08736]
Msh6 (127214935): DNA mismatch repair protein MSH6 [K08737]
Mlh3 (127230984): DNA mismatch repair protein MLH3 [K08739]
Rpa2 (127225476): replication factor A2 [K10739]
Rpa3 (127216450): replication factor A3 [K10740]
Rpa4 (127218125): replication factor A4 [K10741]
Exo1 (127223660): exonuclease 1 [K10746; EC 3.1.-.-]
Lig1 (127238871): DNA ligase 1 isoform X1 [K10747; EC 6.5.1.1, 6.5.1.6, 6.5.1.7]
Rfc1 (127232346): replication factor C subunit 1 [K10754]
Rfc4 (127227004): replication factor C subunit 2/4 [K10755]
Rfc2 (127236898): replication factor C subunit 2/4 [K10755]
Rfc5 (127216010): replication factor C subunit 3/5 [K10756]
Rfc3 (127237287): replication factor C subunit 3/5 [K10756]
Pms2 (127237125): DNA mismatch repair protein PMS2 [K10858]
